Organism: Novosphingobium nitrogenifigens DSM 19370. Proteins placed by automatic annotation (unreviewed entries).

Sub-pathway: heme A from heme O
Step 1 of 1: heme a synthase (EC 1.17.99.9). Genes: ctaA (Y88_2836, F1Z4D6)
  Fe(II)-heme o + 2 A + H2O = Fe(II)-heme a + 2 AH2 [RHEA:63388]

Pathway: heme A biosynthesis (porphyrin-containing compound metabolism) in Novosphingobium nitrogenifigens DSM 19370.
